MapMan bin: Carbohydrate metabolism > nucleotide sugar biosynthesis > UDP-D-xylose biosynthesis > UDP-D-apiose / UPD-D-xylose synthetase
Species: Lolium perenne
Database: MapMan bin assignment (PLAZA 5.0)
Identifier: 3.13.5.2
Parent bin: Carbohydrate metabolism > nucleotide sugar biosynthesis > UDP-D-xylose biosynthesis

Genes assigned to this bin (1):
- V3.Lp_chr3_0G25832
